Peptidoglycan biosynthesis in Arthrobacter psychrochitiniphilus

Class: Cell wall biogenesis. Proteins placed by automatic annotation (unreviewed entries).

Member: D-alanine--D-alanine ligase (EC 6.3.2.4). Genes: ddl (CVS29_16180, A0A2V3DPF0)
  2 D-alanine + ATP = D-alanyl-D-alanine + ADP + phosphate + H(+) [RHEA:11224]
Member: UDP-N-acetylmuramate dehydrogenase (EC 1.3.1.98). Genes: murB (CVS29_06380, A0A2V3DTQ5)
  UDP-N-acetyl-alpha-D-muramate + NADP(+) = UDP-N-acetyl-3-O-(1-carboxyvinyl)-alpha-D-glucosamine + NADPH + H(+) [RHEA:12248]
Member: glutamate racemase (EC 5.1.1.3). Genes: murI (CVS29_12475, A0A2V3DPZ7)
  L-glutamate = D-glutamate [RHEA:12813]
Member: UDP-N-acetylmuramoyl-L-alanine--D-glutamate ligase (EC 6.3.2.9). Genes: murD (CVS29_09205, A0A2V3DQY3)
  UDP-N-acetyl-alpha-D-muramoyl-L-alanine + D-glutamate + ATP = UDP-N-acetyl-alpha-D-muramoyl-L-alanyl-D-glutamate + ADP + phosphate + H(+) [RHEA:16429]
Member: UDP-N-acetylglucosamine 1-carboxyvinyltransferase (EC 2.5.1.7). Genes: murA (CVS29_16165, A0A2V3DMI0)
  phosphoenolpyruvate + UDP-N-acetyl-alpha-D-glucosamine = UDP-N-acetyl-3-O-(1-carboxyvinyl)-alpha-D-glucosamine + phosphate [RHEA:18681]
Member: UDP-N-acetylmuramate--L-alanine ligase (EC 6.3.2.8). Genes: murC (CVS29_09220, A0A2V3DYD1)
  UDP-N-acetyl-alpha-D-muramate + L-alanine + ATP = UDP-N-acetyl-alpha-D-muramoyl-L-alanine + ADP + phosphate + H(+) [RHEA:23372]
Member: UDP-N-acetylmuramoyl-tripeptide--D-alanyl-D-alanine ligase (EC 6.3.2.10). Genes: murF (CVS29_09195, A0A2V3DQZ9)
  D-alanyl-D-alanine + UDP-N-acetyl-alpha-D-muramoyl-L-alanyl-gamma-D-glutamyl-meso-2,6-diaminopimelate + ATP = UDP-N-acetyl-alpha-D-muramoyl-L-alanyl-gamma-D-glutamyl-meso-2,6-diaminopimeloyl-D-alanyl-D-alanine + ADP + phosphate + H(+) [RHEA:28374]
Member: phospho-N-acetylmuramoyl-pentapeptide-transferase (EC 2.7.8.13). Genes: mraY (CVS29_09200, A0A2V3DRS6)
  UDP-N-acetyl-alpha-D-muramoyl-L-alanyl-gamma-D-glutamyl-meso-2,6-diaminopimeloyl-D-alanyl-D-alanine + di-trans,octa-cis-undecaprenyl phosphate = di-trans,octa-cis-undecaprenyl diphospho-N-acetyl-alpha-D-muramoyl-L-alanyl-D-glutamyl-meso-2,6-diaminopimeloyl-D-alanyl-D-alanine + UMP [RHEA:28386]
Member: undecaprenyldiphospho-muramoylpentapeptide beta-N-acetylglucosaminyltransferase (EC 2.4.1.227). Genes: murG (CVS29_09215, A0A2V3DTF1)
  di-trans,octa-cis-undecaprenyl diphospho-N-acetyl-alpha-D-muramoyl-L-alanyl-D-glutamyl-meso-2,6-diaminopimeloyl-D-alanyl-D-alanine + UDP-N-acetyl-alpha-D-glucosamine = di-trans,octa-cis-undecaprenyl diphospho-[N-acetyl-alpha-D-glucosaminyl-(1->4)]-N-acetyl-alpha-D-muramoyl-L-alanyl-D-glutamyl-meso-2,6-diaminopimeloyl-D-alanyl-D-alanine + UDP + H(+) [RHEA:31227]
Other members. Genes: murE (CVS29_09190, A0A2V3DSD0), CVS29_01970 (A0A2V3DW61)
